Fatty Acid Degradation in Hyphomonas adhaerens MHS 3
Subsystem of EMBL GEMs Hyphomonas adhaerens MHS 3, a genome-scale metabolic model of Hyphomonas adhaerens MHS 3. It holds 3 reactions and 5 genes.
The model file names no subsystems; reactions are grouped by the subsystem or pathway that their identifiers have in BiGG, VMH, KEGG or MetaCyc, so a group may be only a fragment of its pathway.

1. Acyl-CoA dehydrogenase (butanoyl-CoA) (ACOAD1), EC 1.3.99.2
   Crotonoyl-CoA + H+ + Nicotinamide adenine dinucleotide - reduced => Butanoyl-CoA + Nicotinamide adenine dinucleotide  (cytosol)
   Genes: WP_035573193.1 or WP_035573521.1

2. Acyl-CoA dehydrogenase (hexanoyl-CoA) (ACOAD2), EC 1.3.1.44
   H+ + Trans-Hex-2-enoyl-CoA + Nicotinamide adenine dinucleotide - reduced => Hexanoyl-CoA (n-C6:0CoA) + Nicotinamide adenine dinucleotide  (cytosol)
   Genes: WP_035573193.1 or WP_035573521.1

3. Fatty acid  CoA ligase  tetradecanoate (FACOAL140)
   ATP + Coenzyme A + Tetradecanoate (n-C14:0) => AMP + Diphosphate + Tetradecanoyl-CoA (n-C14:0CoA)  (cytosol)
   Genes: WP_035569706.1 or WP_035570084.1 or WP_035573150.1